Organism: Halobacillus dabanensis. Proteins placed by automatic annotation (unreviewed entries).

Sub-pathway: S-adenosyl-L-methionine from L-methionine
Step 1 of 1: methionine adenosyltransferase (EC 2.5.1.6). Genes: metK (SAMN04487936_10213, A0A1I3R0F1)
  L-methionine + ATP + H2O = S-adenosyl-L-methionine + phosphate + diphosphate [RHEA:21080]

Pathway: S-adenosyl-L-methionine biosynthesis (amino-acid biosynthesis) in Halobacillus dabanensis.
